Protein modification > targeting peptide maturation > endomembrane system > SPC endoplasmic signal peptidase complex > component SPCs3
Sequoiadendron giganteum, MapMan bin assignment (PLAZA 5.0)

Identifier: 18.11.1.1.4
Parent bin: Protein modification > targeting peptide maturation > endomembrane system > SPC endoplasmic signal peptidase complex

Genes assigned to this bin (2):
- SEGI_05018
- SEGI_22558
